Transport, Outer Membrane Porin in Pseudoduganella violaceinigra DSM 15887
Subsystem of EMBL GEMs Pseudoduganella violaceinigra DSM 15887, a genome-scale metabolic model of Pseudoduganella violaceinigra DSM 15887. It holds 89 reactions and 6 genes.
The model file names no subsystems; reactions are grouped by the subsystem or pathway that their identifiers have in BiGG, VMH, KEGG or MetaCyc, so a group may be only a fragment of its pathway.

- 2',3'-Cyclic AMP [extracellular space] ⇌ 2',3'-Cyclic AMP [periplasm]. 23cAMP transport via diffusion (extracellular to periplasm), no gene assigned.
- 2',3'-Cyclic CMP [extracellular space] ⇌ 2',3'-Cyclic CMP [periplasm]. 23cCMP transport via diffusion (extracellular to periplasm), no gene assigned.
- 2',3'-Cyclic GMP [extracellular space] ⇌ 2',3'-Cyclic GMP [periplasm]. 23cGMP transport via diffusion (extracellular to periplasm), no gene assigned.
- 2',3'-Cyclic UMP [extracellular space] ⇌ 2',3'-Cyclic UMP [periplasm]. 23cUMP transport via diffusion (extracellular to periplasm), no gene assigned.
- 3 Hydroxyphenylacetic acid [extracellular space] ⇌ 3 Hydroxyphenylacetic acid [periplasm]. 3 hydroxyphenylacetic acid transport via diffusion extracellular to periplasm, encoded by WP_028102606.1 or WP_028102717.1.
- Acetate [extracellular space] ⇌ Acetate [periplasm]. Acetate transport via diffusion (extracellular to periplasm), encoded by WP_028104004.1.
- Adenine [extracellular space] ⇌ Adenine [periplasm]. Adenine transport via diffusion (extracellular to periplasm), no gene assigned.
- D-Alanyl-D-alanine [extracellular space] ⇌ D-Alanyl-D-alanine [periplasm]. D-alanyl-D-alanine (DalaDala) transport via diffusion (extracellular to periplasm), no gene assigned.
- AMP [extracellular space] ⇌ AMP [periplasm]. AMP transport via diffusion (extracellular to periplasm), no gene assigned.
- Arsenite [extracellular space] ⇌ Arsenite [periplasm]. Arsenite transport via diffusion (extracellular to periplasm), no gene assigned.
- L-Aspartate [extracellular space] ⇌ L-Aspartate [periplasm]. L-aspartate transport via diffusion (extracellular to periplasm), no gene assigned.
- Butanesulfonate [extracellular space] ⇌ Butanesulfonate [periplasm]. Butanesulfonate transport via diffusion (extracellular to periplasm), encoded by WP_028104004.1.
- Butyrate (n-C4:0) [extracellular space] ⇌ Butyrate (n-C4:0) [periplasm]. Butyrate transport via diffusion (extracellular to periplasm), encoded by WP_028104004.1.
- Calcium [extracellular space] ⇌ Calcium [periplasm]. Calcium (Ca+2) transport via diffusion (extracellular to periplasm) (EC 3.6.3.8), encoded by WP_028104004.1.
- Cadmium [extracellular space] ⇌ Cadmium [periplasm]. Cadmium (Cd+2) transport via diffusion (extracellular to periplasm), encoded by WP_028104004.1.
- Chloride [extracellular space] ⇌ Chloride [periplasm]. Chloride (Cl-1) transport via diffusion (extracellular to periplasm), encoded by WP_028104004.1.
- CMP [extracellular space] ⇌ CMP [periplasm]. CMP transport via diffusion (extracellular to periplasm), no gene assigned.
- CO2 [extracellular space] ⇌ CO2 [periplasm]. CO2 transport via diffusion (extracellular to periplasm), encoded by WP_028104004.1.
- Co2+ [extracellular space] ⇌ Co2+ [periplasm]. Cobalt (Co+2) transport via diffusion (extracellular to periplasm), encoded by WP_028104004.1.
- Cu2+ [extracellular space] ⇌ Cu2+ [periplasm]. Copper (Cu+2) transport via diffusion (extracellular to periplasm), encoded by WP_028104004.1.
- Cu+ [extracellular space] ⇌ Cu+ [periplasm]. Copper (Cu+1) transport via diffusion (extracellular to periplasm), encoded by WP_028104004.1.
- L-Cysteine [extracellular space] ⇌ L-Cysteine [periplasm]. L-cysteine transport via diffusion (extracellular to periplasm), no gene assigned.
- DAMP [extracellular space] ⇌ DAMP [periplasm]. DAMP transport via diffusion (extracellular to periplasm), no gene assigned.
- D Arabinose [extracellular space] ⇌ D Arabinose [periplasm]. D-arabinose transport via diffusion (extracellular to periplasm), encoded by WP_028102606.1 or WP_028102717.1.
- Decanoate (n-C10:0) [extracellular space] ⇌ Decanoate (n-C10:0) [periplasm]. Decanoate transport via diffusion (extracellular to periplasm), no gene assigned.
- DCMP [extracellular space] ⇌ DCMP [periplasm]. DCMP transport via diffusion (extracellular to periplasm), no gene assigned.
- DGMP [extracellular space] ⇌ DGMP [periplasm]. DGMP transport via diffusion (extracellular to periplasm), no gene assigned.
- Deoxyguanosine [extracellular space] ⇌ Deoxyguanosine [periplasm]. Deoxyguanosine transport via diffusion (extracellular to periplasm), no gene assigned.
- DTMP [extracellular space] ⇌ DTMP [periplasm]. DTMP transport via diffusion (extracellular to periplasm), no gene assigned.
- Ethanolamine [extracellular space] ⇌ Ethanolamine [periplasm]. Ethanolamine transport via diffusion (extracellular), no gene assigned.
- Ethanol [extracellular space] ⇌ Ethanol [periplasm]. Ethanol transport via diffusion (extracellular to periplasm), encoded by WP_028104004.1.
- Fe2+ [extracellular space] ⇌ Fe2+ [periplasm]. Iron (II) transport via diffusion (extracellular to periplasm), encoded by WP_028104004.1.
- Fe3+ [extracellular space] ⇌ Fe3+ [periplasm]. Iron (III) transport via diffusion (extracellular to periplasm), encoded by WP_028104004.1.
- Formate [extracellular space] ⇌ Formate [periplasm]. Formate transport via diffusion (extracellular to periplasm), encoded by WP_028104004.1.
- L-Fucose [extracellular space] ⇌ L-Fucose [periplasm]. L-fucose transport via diffusion (extracellular to periplasm), no gene assigned.
- Fumarate [extracellular space] ⇌ Fumarate [periplasm]. Fumarate transport via diffusion (extracellular to periplasm), no gene assigned.
- Sn-Glycero-3-phospho-1-inositol [extracellular space] ⇌ Sn-Glycero-3-phospho-1-inositol [periplasm]. Glycero-3-phospho-1-inositol transport via diffusion (extracellular to periplasm), no gene assigned.
- D-Galactose [extracellular space] ⇌ D-Galactose [periplasm]. D-galactose transport via diffusion (extracellular to periplasm), no gene assigned.
- D-Galacturonate [extracellular space] ⇌ D-Galacturonate [periplasm]. D-galacturonate transport via diffusion (extracellular to periplasm), encoded by WP_028104004.1.
- D-Glucose [extracellular space] ⇌ D-Glucose [periplasm]. Glucose transport via diffusion (extracellular to periplasm), no gene assigned.
- D-Glucuronate [extracellular space] ⇌ D-Glucuronate [periplasm]. D-glucuronat transport via diffusion (extracellular to periplasm), encoded by WP_028104004.1.
- L-Glutamine [extracellular space] ⇌ L-Glutamine [periplasm]. L-glutamine transport via diffusion (extracellular to periplasm), no gene assigned.
- Glycerol 3-phosphate [extracellular space] ⇌ Glycerol 3-phosphate [periplasm]. Glycerol-3-phosphate transport via diffusion (extracellular to periplasm), no gene assigned.
- Glycerol [extracellular space] ⇌ Glycerol [periplasm]. Glycerol transport via diffusion (extracellular to periplasm), encoded by WP_028104004.1.
- GMP [extracellular space] ⇌ GMP [periplasm]. GMP transport via diffusion (extracellular to periplasm), no gene assigned.
- Guanosine [extracellular space] ⇌ Guanosine [periplasm]. Guanosine transport via diffusion (extracellular to periplasm), no gene assigned.
- Reduced glutathione [extracellular space] ⇌ Reduced glutathione [periplasm]. Glutathione transport via diffusion (extracellular to periplasm), no gene assigned.
- H2O [extracellular space] ⇌ H2O [periplasm]. H2O transport via diffusion (extracellular to periplasm), encoded by WP_028100444.1 or WP_028100552.1 or WP_028103986.1 or WP_028104004.1 (can also be spontaneous).
- H2 [extracellular space] ⇌ H2 [periplasm]. Hydrogen transport via diffusion (extracellular to periplasm), encoded by WP_028104004.1.
- H+ [extracellular space] ⇌ H+ [periplasm]. Proton transport via diffusion (extracellular to periplasm), encoded by WP_028104004.1.
- Hexanoate (n-C6:0) [extracellular space] ⇌ Hexanoate (n-C6:0) [periplasm]. Hexanoate transport via diffusion (extracellular to periplasm), no gene assigned.
- Hypoxanthine [extracellular space] ⇌ Hypoxanthine [periplasm]. Hypoxanthine transport via diffusion (extracellular to periplasm), encoded by WP_028104004.1.
- L-Isoleucine [extracellular space] ⇌ L-Isoleucine [periplasm]. L-isoleucine transport via diffusion (extracellular to periplasm), encoded by WP_028104004.1.
- IMP [extracellular space] ⇌ IMP [periplasm]. IMP transport via diffusion (extracellular to periplasm), no gene assigned.
- Potassium [extracellular space] ⇌ Potassium [periplasm]. Potassium transport via diffusion (extracellular to periplasm), encoded by WP_028104004.1.
- L-Leucine [extracellular space] ⇌ L-Leucine [periplasm]. L-leucine transport via diffusion (extracellular to periplasm), encoded by WP_028104004.1.
- L-Lactate [extracellular space] ⇌ L-Lactate [periplasm]. L-lactate transport via diffusion (extracellular to periplasm), no gene assigned.
- L-Lysine [extracellular space] ⇌ L-Lysine [periplasm]. L-lysine transport via diffusion (extracellular to periplasm), encoded by WP_028104004.1.
- D-Malate [extracellular space] ⇌ D-Malate [periplasm]. D-Malate transport via diffusion (extracellular to periplasm), no gene assigned.
- Methanol [extracellular space] ⇌ Methanol [periplasm]. Methanol transport via diffusion (extracellular to periplasm), encoded by WP_028104004.1.
- Magnesium [extracellular space] ⇌ Magnesium [periplasm]. Magnesium (Mg+2) transport via diffusion (extracellular to periplasm), encoded by WP_028104004.1.
- Mn2+ [extracellular space] ⇌ Mn2+ [periplasm]. Manganese (Mn+2) transport via diffusion (extracellular to periplasm), encoded by WP_028104004.1.
- Molybdate [extracellular space] ⇌ Molybdate [periplasm]. Molybdate transport via diffusion (extracellular to periplasm), encoded by WP_028104004.1.
- Methanesulfonate [extracellular space] ⇌ Methanesulfonate [periplasm]. Methanesulfonate transport via diffusion (extracellular to periplasm), encoded by WP_028104004.1.
- Sodium [extracellular space] ⇌ Sodium [periplasm]. Sodium transport via diffusion (extracellular to periplasm), encoded by WP_028104004.1.
- Ammonium [extracellular space] ⇌ Ammonium [periplasm]. Ammonia transport via diffusion (extracellular to periplasm), encoded by WP_028104004.1 (can also be spontaneous).
- Nickel [extracellular space] ⇌ Nickel [periplasm]. Nickel transport via diffusion (extracellular to periplasm), encoded by WP_028104004.1.
- Nitrite [extracellular space] ⇌ Nitrite [periplasm]. Nitrite transport via diffusion (extracellular to periplasm), encoded by WP_028104004.1.
- Nitrate [extracellular space] ⇌ Nitrate [periplasm]. Nitrate transport via diffusion (extracellular to periplasm), encoded by WP_028104004.1.
- Oxaloacetate [extracellular space] ⇌ Oxaloacetate [periplasm]. Oxaloacetate transport via diffusion extracellular to periplasm (EC 5.3.2.2), encoded by WP_028102717.1.
- Octanoate (n-C8:0) [extracellular space] ⇌ Octanoate (n-C8:0) [periplasm]. Octanoate transport via diffusion (extracellular to periplasm), no gene assigned.
- Orotate [extracellular space] ⇌ Orotate [periplasm]. Orotate transport via diffusion (extracellular to periplasm), no gene assigned.
- L-Phenylalanine [extracellular space] ⇌ L-Phenylalanine [periplasm]. L-phenylalanine transport via diffusion (extracellular to periplasm), no gene assigned.
- Phosphate [extracellular space] ⇌ Phosphate [periplasm]. Phosphate transport via diffusion (extracellular to periplasm), encoded by WP_028104004.1.
- Propionate (n-C3:0) [extracellular space] ⇌ Propionate (n-C3:0) [periplasm]. Propionate transport via diffusion, encoded by WP_028104004.1.
- L-Prolinylglycine [extracellular space] ⇌ L-Prolinylglycine [periplasm]. L-Prolinylglycine transport via diffusion (extracellular to periplasm), no gene assigned.
- Pyruvate [extracellular space] ⇌ Pyruvate [periplasm]. Pyruvate transport via diffusion (extracellular to periplasm), encoded by WP_028104004.1.
- D-Ribose [extracellular space] ⇌ D-Ribose [periplasm]. Ribose transport via diffusion (extracellular to periplasm), no gene assigned.
- Sulfite [extracellular space] ⇌ Sulfite [periplasm]. Sulfite transport via diffusion (extracellular to periplasm), encoded by WP_028104004.1.
- Sulfate [extracellular space] ⇌ Sulfate [periplasm]. Sulfate transport via diffusion (extracellular to periplasm), encoded by WP_028104004.1.
- Succinate [extracellular space] ⇌ Succinate [periplasm]. Succinate transport via diffusion (extracellular to periplasm), no gene assigned.
- Taurine [extracellular space] ⇌ Taurine [periplasm]. Taurine transport via diffusion (extracellular to periplasm), encoded by WP_028104004.1.
- Tetrathionate [extracellular space] ⇌ Tetrathionate [periplasm]. Tetrathionate transport via diffusion extracellular to periplasm, encoded by WP_028102717.1.
- L-Tryptophan [extracellular space] ⇌ L-Tryptophan [periplasm]. L-tryptophan transport via diffusion (extracellular to periplasm), no gene assigned.
- Thiosulfate [extracellular space] ⇌ Thiosulfate [periplasm]. Thiosulfate transport via diffusion (extracellular to periplasm), encoded by WP_028104004.1.
- UMP [extracellular space] ⇌ UMP [periplasm]. UMP transport via diffusion (extracellular to periplasm), no gene assigned.
- L-Valine [extracellular space] ⇌ L-Valine [periplasm]. L-valine transport via diffusion (extracellular to periplasm), encoded by WP_028104004.1.
- Xanthosine 5'-phosphate [extracellular space] ⇌ Xanthosine 5'-phosphate [periplasm]. XMP transport via diffusion (extracellular to periplasm), no gene assigned.
- Zinc [extracellular space] ⇌ Zinc [periplasm]. Zinc (Zn+2) transport via diffusion (extracellular to periplasm), encoded by WP_028104004.1.

Genes: WP_028102606.1, WP_028102717.1, WP_028104004.1, WP_028100444.1, WP_028100552.1, WP_028103986.1